Nitrate reduction (assimilation) in Guyparkeria halophila

Class: Nitrogen metabolism. Proteins placed by automatic annotation (unreviewed entries).

Other members. Genes: GM160_08200 (A0A6I6D3Q2)
